Gluconeogenesis in Crossiella CA-258035

Genome GCF_030064675.1 (Actinomycetota); 3 of 6 orthologous groups present.

- PpsA, Phosphoenolpyruvate synthase/pyruvate phosphate dikinase (COG0574; EC 2.7.9.1;EC 2.7.9.2): N8J89_RS08225 (WP_283663751.1, 877 aa), N8J89_RS29150 (WP_283660197.1, 831 aa), N8J89_RS31285 (WP_283660590.1, 876 aa), N8J89_RS32150 (WP_283660744.1, 665 aa)
- PckG, Phosphoenolpyruvate carboxykinase, GTP-dependent (COG1274; EC 4.1.1.32): N8J89_RS41145 (WP_283662251.1, 606 aa)
- SuhB, Archaeal fructose-1,6-bisphosphatase (COG0483; EC 3.1.3.11): N8J89_RS04560 (WP_283666096.1, 263 aa), N8J89_RS10700 (WP_283664172.1, 326 aa), N8J89_RS37690 (WP_283661691.1, 282 aa), N8J89_RS38915 (WP_283661866.1, 280 aa)
Not found in this genome: PckA (COG1866), Fbp (COG0158), FbpC (COG3855)
